Plastoquinone biosynthesis in Manihot esculenta

Organism: Manihot esculenta. PlantSEED functional roles with their genes and reactions; genes were assigned by protein similarity to curated Arabidopsis enzymes.

Aspartate aminotransferase (EC 2.6.1.1)
  genes: cassava4.1_008844m, cassava4.1_022847m, cassava4.1_008470m, cassava4.1_009876m, cassava4.1_007709m, cassava4.1_007094m, cassava4.1_006601m
  2-Oxoglutarate + L-Tyrosine <=> L-Glutamate + p-hydroxyphenylpyruvate
  2-Oxoglutarate + L-Phenylalanine <=> L-Glutamate + Phenylpyruvate
  2-Oxoglutarate + L-Aspartate <=> L-Glutamate + Oxaloacetate
Histidinol-phosphate aminotransferase (EC 2.6.1.9)
  genes: cassava4.1_008270m
  2-Oxoglutarate + L-histidinol-phosphate <=> L-Glutamate + imidazole acetol-phosphate
  2-Oxoglutarate + L-Tyrosine <=> L-Glutamate + p-hydroxyphenylpyruvate
Tyrosine aminotransferase (EC 2.6.1.5)
  genes: cassava4.1_023436m, cassava4.1_008450m, cassava4.1_016409m, cassava4.1_008219m
  2-Oxoglutarate + L-Tyrosine <=> L-Glutamate + p-hydroxyphenylpyruvate
4-hydroxyphenylpyruvate dioxygenase (EC 1.13.11.27)
  genes: cassava4.1_007612m
  O2 + p-hydroxyphenylpyruvate => CO2 + Homogentisate
Homogentisate solanesyltransferase (EC 2.5.-)
  genes: cassava4.1_010131m
  H+ + Homogentisate + Solanesyl diphosphate => CO2 + PPi + 2-Methyl-6-solanyl-1,4-benzoquinol
2-methyl-6-solanyl-1,4-benzoquinone methyltransferase, eukaryotic type
  genes: cassava4.1_013388m, cassava4.1_011157m, cassava4.1_008950m
  S-Adenosyl-L-methionine + 2-Methyl-6-solanyl-1,4-benzoquinol <=> S-Adenosyl-homocysteine + H+ + Plastoquinol-9
Solanesyl diphosphate synthase (EC 2.5.1.85)
  genes: cassava4.1_008417m, cassava4.1_012624m
  Isopentenyldiphosphate + pendp => PPi + all-trans-Hexaprenyl diphosphate
  Isopentenyldiphosphate + Geranylgeranyl diphosphate => PPi + pendp
  Isopentenyldiphosphate + Solanesyl diphosphate => PPi + all trans Decaprenyl diphosphate
  Isopentenyldiphosphate + Farnesylfarnesylgeraniol => PPi + Solanesyl diphosphate
  Isopentenyldiphosphate + Farnesyldiphosphate => PPi + Geranylgeranyl diphosphate
  Isopentenyldiphosphate + all-trans-Heptaprenyl diphosphate => PPi + Farnesylfarnesylgeraniol
  Isopentenyldiphosphate + all-trans-Hexaprenyl diphosphate => PPi + all-trans-Heptaprenyl diphosphate

Class: Cofactors

MetaCyc pathways covered: plastoquinol-9 biosynthesis I; 4-hydroxyphenylpyruvate biosynthesis